MapMan bin: Lipid metabolism > fatty acid biosynthesis > plastidial fatty acid synthase (ptFAS) system > ketoacyl-ACP synthase (ptKAS) activities > ketoacyl-ACP synthase II
Species: Secale cereale
Database: MapMan bin assignment (PLAZA 5.0)
Identifier: 5.1.4.2.2
Parent bin: Lipid metabolism > fatty acid biosynthesis > plastidial fatty acid synthase (ptFAS) system > ketoacyl-ACP synthase (ptKAS) activities

Genes assigned to this bin (2):
- GWHGASIY007308
- GWHGASIY019741
